A KEGG organism pathway
Organism: Vibrio alfacsensis (Prokaryotes > Bacteria > other Gammaproteobacteria > Vibrio)
The steps and any description are KEGG's general ones. This genome's genes are matched to them by orthology.

## Genes
* secY (D1115_13790): preprotein translocase subunit SecY [K03076]
* D1115_00765: protein translocase subunit SecE [K03073]
* secG (D1115_03340): preprotein translocase subunit SecG [K03075]
* secD (D1115_12370): protein translocase subunit SecD [K03072]
* secD (D1115_20290): protein translocase subunit SecD [K03072]
* secF (D1115_12365): protein translocase subunit SecF [K03074]
* secF (D1115_20285): protein translocase subunit SecF [K03074]
* yajC (D1115_12375): preprotein translocase subunit YajC [K03210]
* yidC (D1115_00015): membrane protein insertase YidC [K03217]
* secB (D1115_01190): protein-export chaperone SecB [K03071]
* D1115_02980: signal recognition particle protein [K03106; EC 3.6.5.4]
* ffs (D1115_04840): signal recognition particle sRNA small type [K01983]
* tatA (D1115_14750): twin-arginine translocase subunit TatA [K03116]
* tatB (D1115_14745): Sec-independent protein translocase subunit TatB [K03117]
* tatC (D1115_14740): Sec-independent protein translocase subunit TatC [K03118]
* lepB (D1115_02700): signal peptidase I [K03100; EC 3.4.21.89]
* D1115_12690: lipoprotein signal peptidase [K03101; EC 3.4.23.36]

Name of this pathway: Protein export - Vibrio alfacsensis
KEGG pathway vaf03060
Class: Genetic Information Processing > Folding, sorting and degradation

The protein export is the active transport of proteins from the cytoplasm to the exterior of the cell, or to the periplasmic compartment in Gram-negative bacteria. The sec dependent pathway is the general protein export system that transports newly synthesized proteins into or across the cell membrane. The translocation channel is formed from a conserved trimeric membrane protein complex, called the Sec61/SecY complex. The twin-arginine translocation (Tat) pathway is another protein transport system that transports folded proteins in bacteria, archaea, and chloroplasts. Many Tat systems comprise three functionally different membrane proteins, TatA, TatB, and TatC, but TatA and TatE seem to have overlapping functions, with TatA having by far the more important role.
